Guanine degradation in Microbacterium ulmi

Class: Purine metabolism. Proteins placed by automatic annotation (unreviewed entries).

Other members. Genes: HLA99_06705 (A0A7Y2LZR7)
